Pathway: Secondary bile acid biosynthesis - Shigella dysenteriae 1617 (serotype 1)
KEGG pathway sdz00121
Organism: Shigella dysenteriae 1617 (serotype 1) (Prokaryotes > Bacteria > Enterobacteria > Shigella)
The steps and any description are KEGG's general ones. This genome's genes are matched to them by orthology.
Class: Metabolism > Lipid metabolism

[Genes]
- Asd1617_02472: 7-alpha-hydroxysteroid dehydrogenase [K00076; EC 1.1.1.159]
